nonaprenyl diphosphate biosynthesis I

Organism: Oryza punctata
Source: OpunctataCyc enzyme list, placed on PMN pathways by enzyme name (computationally predicted pathway/genome database)

Identifier: PWY-5805
Synonyms: solanesyl diphosphate biosynthesis; solanesyl pyrophosphate biosynthesis
Pathway class: All-trans Polyprenyl Diphosphate Biosynthesis
Part of: superpathway of plastoquinol biosynthesis
Linked pathways: all-trans-nonaprenyl diphosphate -> demethylmenaquinol-9 biosynthesis; all-trans-nonaprenyl diphosphate -> demethylmenaquinol-9 biosynthesis
Evidence in the reference record: experimental

Summary (from the reference record of this pathway):
Summary from MetaCyc: Isoprenoids are among the most diverse and widely distributed natural compounds. They include both essential products (sterols, quinones, prenylated proteins, chlorophylls) and secondary metabolites (plant terpenoids and hormones) [PMID 15024605]. In this pathway geranyl diphosphate and multiple units of isopentenyl diphosphate (IPP) undergo a series of polymerizations to form a polyisoprenoid chain of nine units, known as all-trans-nonaprenyl diphosphate or solanesyl diphosphate. The sequential addition of isoprenyl units to geranyl diphosphate is performed by polyprenyl diphosphate synthase enzymes such as the Rhodobacter capsulatus enzyme solanesyl diphosphate synthase. Isoprenoid units are added to a maximal length that is determined by the specific enzyme. Most organisms generate polyprenyl chains of predominantly one length. Once completed, the polyprenyl chain is incorporated into other molecules, such as quinones. On the other hand, the enzyme that attaches the polyprenyl chain to the quinone precursor molecule does not have a preference towards a particular length. Thus, the length of the polyprenyl chain in the mature quinone molecule is determined by the predominant polyprenyl diphosphate synthase enzyme of the organism. Quinones with nine isoprenyl units in the side chains are very common. They are the predominant form of plastoquinones, found in green plants and cyanobacteria, and are the major quinones in some large Gram-negative and Gram-positive genera, including the Pseudomonads and the Streptococci. For a review detailing the distribution of polyprenyl chain length in different bacteria, see [PMID 7022156]. Nine-isoprenyl quinones are also found in many animals, including the rat.

Reactions in order:
1. geranyl diphosphate + 7 3-methylbut-3-en-1-yl diphosphate => all-trans-nonaprenyl diphosphate + 7 diphosphate (EC 2.5.1.84; TRANS-OCTAPRENYLTRANSTRANSFERASE-RXN)
   enzyme: solanesyl diphosphate synthase, encoded by OPUNC12G07500, OPUNC05G24740, OPUNC06G22450, OPUNC08G05300

Genes (4): OPUNC12G07500, OPUNC05G24740, OPUNC06G22450, OPUNC08G05300
